Path2Models BMID000000141105: Fatty acid elongation
Organism: Trichophyton verrucosum (strain HKI 0517)
23 reactions and 14 genes.
The model assigns no subsystems; reactions are grouped by the KEGG pathway of their KEGG reaction, so a group may be only a fragment of its pathway. Arrows are two-way because the pipeline did not curate directions.

1. hexadecanoyl-CoA:NADP+ trans-2-oxidoreductase (MNXR14765_i), EC 1.3.1.38, 1.3.1.8
   H(+) + (E)-hexadec-2-enoyl-CoA + NADPH <=> NADP(+) + palmitoyl-CoA  (intracellular)
   Genes: TRV_08128 or TRV_04244 or TRV_04366 or TRV_04856

2. trans-Tetradec-2-enoyl-CoA reductase (MNXR15513_i), EC 1.3.1.38, 1.3.1.8
   H(+) + NADPH + trans-tetradec-2-enoyl-CoA <=> myristoyl-CoA(4-) + NADP(+)  (intracellular)
   Genes: TRV_08128 or TRV_04244 or TRV_04366 or TRV_04856

3. trans-Dodec-2-enoyl-CoA reductase (MNXR15466_i), EC 1.3.1.38, 1.3.1.8
   H(+) + NADPH + trans-dodec-2-enoyl-CoA(4-) <=> lauroyl-CoA(4-) + NADP(+)  (intracellular)
   Genes: TRV_08128 or TRV_04244 or TRV_04366 or TRV_04856

4. Lauroyl-CoA:acetyl-CoA C-acyltransferase (MNXR347_i), EC 2.3.1.155, 2.3.1.16, 2.3.1.9
   CoA + 3-oxotetradecanoyl-CoA <=> acetyl-CoA(4-) + lauroyl-CoA(4-)  (intracellular)
   Genes: TRV_05065

5. butanoyl-CoA:acetyl-CoA C-butanoyltransferase (MNXR343_i), EC 2.3.1.155, 2.3.1.16, 2.3.1.9
   CoA + 3-oxohexanoyl-CoA <=> acetyl-CoA(4-) + butanoyl-CoA  (intracellular)
   Genes: TRV_01072 or TRV_02543 or TRV_05065

6. Hexanoyl-CoA:acetyl-CoA C-acyltransferase (MNXR344_i), EC 2.3.1.155, 2.3.1.16, 2.3.1.9
   CoA + 3-oxooctanoyl-CoA <=> acetyl-CoA(4-) + hexanoyl-CoA  (intracellular)
   Genes: TRV_05065

7. Octanoyl-CoA:acetyl-CoA C-acyltransferase (MNXR345_i), EC 2.3.1.155, 2.3.1.16, 2.3.1.9
   CoA + 3-oxodecanoyl-CoA <=> acetyl-CoA(4-) + octanoyl-CoA(4-)  (intracellular)
   Genes: TRV_05065

8. Decanoyl-CoA:acetyl-CoA C-acyltransferase (MNXR346_i), EC 2.3.1.155, 2.3.1.16, 2.3.1.9
   CoA + 3-oxolauroyl-CoA <=> acetyl-CoA(4-) + decanoyl-CoA  (intracellular)
   Genes: TRV_05065

9. myristoyl-CoA:acetylCoA C-myristoyltransferase (MNXR348_i), EC 2.3.1.155, 2.3.1.16, 2.3.1.9
   CoA + 3-oxopalmitoyl-CoA(4-) <=> acetyl-CoA(4-) + myristoyl-CoA(4-)  (intracellular)
   Genes: TRV_05065

10. trans-Dec-2-enoyl-CoA reductase (MNXR15771_i), EC 1.3.1.38, 1.3.1.8
   H(+) + trans-dec-2-enoyl-CoA + NADPH <=> decanoyl-CoA + NADP(+)  (intracellular)
   Genes: TRV_08128 or TRV_04244 or TRV_04366 or TRV_04856

11. trans-Oct-2-enoyl-CoA reductase (MNXR11079_i), EC 1.3.1.38, 1.3.1.8
   H(+) + NADPH + trans-oct-2-enoyl-CoA <=> octanoyl-CoA(4-) + NADP(+)  (intracellular)
   Genes: TRV_08128 or TRV_04244 or TRV_04366 or TRV_04856

12. trans-Hex-2-enoyl-CoA reductase (MNXR11078_i), EC 1.3.1.38, 1.3.1.8
   H(+) + NADPH + trans-hex-2-enoyl-CoA <=> NADP(+) + hexanoyl-CoA  (intracellular)
   Genes: TRV_08128 or TRV_04244 or TRV_04366 or TRV_04856

13. (3R)-3-Hydroxyacyl-CoA:NADP+ oxidoreductase (MNXR48463_i), EC 1.1.1.330, 1.1.1.36
   H(+) + NADPH + 3-oxo-fatty acyl-CoA <=> NADP(+) + (R)-3-hydroxyacyl-CoA  (intracellular)
   Genes: TRV_00021

14. acyl-CoA:NADP+ 2-oxidoreductase (MNXR47439_i), EC 1.3.1.37, 1.3.1.38, 1.3.1.8, 1.3.1.93
   H(+) + trans-2,3-didehydroacyl-CoA + NADPH <=> acyl-CoA + NADP(+)  (intracellular)
   Genes: TRV_04982 or TRV_08128

15. acyl-CoA:malonyl-CoA C-acyltransferase (decarboxylating) (MNXR61141_i), EC 2.3.1.199
   CoA + CO(2) + 3-oxo-fatty acyl-CoA <=> malonyl-CoA(5-) + acyl-CoA  (intracellular)
   Genes: TRV_04055

16. Palmitoyl-CoA hydrolase (MNXR1988_i), EC 3.1.2.2, 3.1.2.22
   H2O + palmitoyl-CoA <=> H(+) + palmitate + CoA  (intracellular)
   Genes: TRV_03000 or TRV_01843 or TRV_08138

17. (S)-3-Hydroxyhexadecanoyl-CoA hydro-lyase (MNXR1871_i), EC 4.2.1.17, 4.2.1.74
   H2O + (E)-hexadec-2-enoyl-CoA <=> (S)-3-hydroxypalmitoyl-CoA  (intracellular)
   Genes: TRV_06208

18. (S)-3-Hydroxytetradecanoyl-CoA hydro-lyase (MNXR1870_i), EC 4.2.1.17, 4.2.1.74
   H2O + trans-tetradec-2-enoyl-CoA <=> (S)-3-hydroxytetradecanoyl-CoA  (intracellular)
   Genes: TRV_06208

19. (S)-3-Hydroxydodecanoyl-CoA hydro-lyase (MNXR1869_i), EC 4.2.1.17, 4.2.1.74
   H2O + trans-dodec-2-enoyl-CoA(4-) <=> (S)-3-hydroxylauroyl-CoA  (intracellular)
   Genes: TRV_06208

20. (S)-Hydroxydecanoyl-CoA hydro-lyase (MNXR1868_i), EC 4.2.1.17, 4.2.1.74
   H2O + trans-dec-2-enoyl-CoA <=> (S)-3-hydroxydecanoyl-CoA  (intracellular)
   Genes: TRV_06208

21. (S)-Hydroxyoctanoyl-CoA hydro-lyase (MNXR1867_i), EC 4.2.1.17, 4.2.1.74
   H2O + trans-oct-2-enoyl-CoA <=> (S)-3-hydroxyoctanoyl-CoA  (intracellular)
   Genes: TRV_06208

22. (S)-Hydroxyhexanoyl-CoA hydro-lyase (MNXR1866_i), EC 4.2.1.-, 4.2.1.17, 4.2.1.74
   H2O + trans-hex-2-enoyl-CoA <=> (S)-3-hydroxyhexanoyl-CoA  (intracellular)
   Genes: TRV_06208

23. (3S)-3-Hydroxyacyl-CoA hydro-lyase (MNXR48515_i), EC 4.2.1.134, 4.2.1.17, 4.2.1.74
   H2O + trans-2,3-didehydroacyl-CoA <=> (S)-3-hydroxyacyl-CoA  (intracellular)
   Genes: TRV_06208